Protein modification > cysteine disulfide formation > chloroplast > thiol-disulfide oxidoreductase (LTO1)
Dioscorea dumetorum, MapMan bin assignment (PLAZA 5.0)

Identifier: 18.12.2.1
Parent bin: Protein modification > cysteine disulfide formation > chloroplast

Genes assigned to this bin (2):
- DDU407G0397
- DDU878G0011
